Organism: Phyllostachys edulis
Source: MapMan bin assignment (PLAZA 5.0)

Genes assigned to this bin (1):
- PH02Gene43458

MapMan bin: DNA damage response > nucleotide excision repair (NER) > transcription-coupled nucleotide excision repair (TC-NER) > DNA repair factor (UVSSA)
Identifier: 14.6.2.4
Parent bin: DNA damage response > nucleotide excision repair (NER) > transcription-coupled nucleotide excision repair (TC-NER)
